A KEGG organism pathway
Organism: Solibacillus silvestris StLB046 (Prokaryotes > Bacteria > Bacilli > Solibacillus)
Derived from the reference map by orthology, which does not show that the pathway is active here.

Reaction sequence 1
Step 1: 5-Phospho-alpha-D-ribose 1-diphosphate <=> 1-(5-Phospho-D-ribosyl)-ATP. 1-(5-Phospho-D-ribosyl)-ATP + Diphosphate <=> ATP + 5-Phospho-alpha-D-ribose 1-diphosphate (R01071, EC 2.4.2.17). Catalysed by ATP phosphoribosyltransferase: hisG (SSIL_0737); ATP phosphoribosyltransferase regulatory subunit: hisZ (SSIL_0736).
Step 2: 1-(5-Phospho-D-ribosyl)-ATP => Phosphoribosyl-AMP. 1-(5-Phospho-D-ribosyl)-ATP + H2O <=> Phosphoribosyl-AMP + Diphosphate (R04035, EC 3.6.1.31). Catalysed by phosphoribosyl-AMP cyclohydrolase / phosphoribosyl-ATP pyrophosphohydrolase: hisIE (SSIL_0742).
Step 3: Phosphoribosyl-AMP => 5-(5-Phospho-D-ribosylaminoformimino)-1-(5-phosphoribosyl)-imidazole-4-carboxamide. Phosphoribosyl-AMP + H2O <=> 5-(5-Phospho-D-ribosylaminoformimino)-1-(5-phosphoribosyl)-imidazole-4-carboxamide (R04037, EC 3.5.4.19). Catalysed by phosphoribosyl-AMP cyclohydrolase / phosphoribosyl-ATP pyrophosphohydrolase: hisIE.
Step 4: 5-(5-Phospho-D-ribosylaminoformimino)-1-(5-phosphoribosyl)-imidazole-4-carboxamide <=> N-(5'-Phospho-D-1'-ribulosylformimino)-5-amino-1-(5''-phospho-D-ribosyl)-4-imidazolecarboxamide (R04640, EC 5.3.1.16). Catalysed by phosphoribosylformimino-5-aminoimidazole carboxamide ribotide isomerase: SSIL_1499.
Step 5: N-(5'-Phospho-D-1'-ribulosylformimino)-5-amino-1-(5''-phospho-D-ribosyl)-4-imidazolecarboxamide => D-erythro-1-(Imidazol-4-yl)glycerol 3-phosphate. N-(5'-Phospho-D-1'-ribulosylformimino)-5-amino-1-(5''-phospho-D-ribosyl)-4-imidazolecarboxamide + L-Glutamine <=> D-erythro-1-(Imidazol-4-yl)glycerol 3-phosphate + 1-(5'-Phosphoribosyl)-5-amino-4-imidazolecarboxamide + L-Glutamate (R04558, EC 4.3.2.10). Catalysed by imidazole glycerol-phosphate synthase subunit HisF: hisF (SSIL_0741); imidazole glycerol-phosphate synthase subunit HisH: SSIL_0740.
Step 6: D-erythro-1-(Imidazol-4-yl)glycerol 3-phosphate => 3-(Imidazol-4-yl)-2-oxopropyl phosphate. D-erythro-1-(Imidazol-4-yl)glycerol 3-phosphate <=> 3-(Imidazol-4-yl)-2-oxopropyl phosphate + H2O (R03457, EC 4.2.1.19). Catalysed by imidazoleglycerol-phosphate dehydratase: hisB (SSIL_0739).
Step 7: 3-(Imidazol-4-yl)-2-oxopropyl phosphate <=> L-Histidinol phosphate. L-Histidinol phosphate + 2-Oxoglutarate <=> 3-(Imidazol-4-yl)-2-oxopropyl phosphate + L-Glutamate (R03243, EC 2.6.1.9). Catalysed by histidinol-phosphate aminotransferase: SSIL_2711.
Step 8: L-Histidinol phosphate => L-Histidinol. L-Histidinol phosphate + H2O <=> L-Histidinol + Orthophosphate (R03013, EC 3.1.3.15). Catalysed by histidinol-phosphatase (PHP family): SSIL_1159.
Step 9: L-Histidinol => L-Histidinal. L-Histidinol + NAD+ <=> L-Histidinal + NADH + H+ (R03012, EC 1.1.1.23). Catalysed by histidinol dehydrogenase: hisD (SSIL_0738).
Step 10: L-Histidinal => L-Histidine. L-Histidinal + H2O + NAD+ <=> L-Histidine + NADH + H+ (R01163, EC 1.1.1.23). Catalysed by histidinol dehydrogenase: hisD.

Reaction sequence 2 (genes listed for only part of it)
Step 1: L-Histidine => Urocanate. L-Histidine <=> Urocanate + Ammonia (R01168, EC 4.3.1.3). Catalysed by histidine ammonia-lyase: hutH (SSIL_1021).
Step 2: Urocanate => 4-Imidazolone-5-propanoate. 4-Imidazolone-5-propanoate <=> Urocanate + H2O (R02914, EC 4.2.1.49). Catalysed by urocanate hydratase: SSIL_3678.
Step 3: 4-Imidazolone-5-propanoate => N-Formimino-L-glutamate. 4-Imidazolone-5-propanoate + H2O <=> N-Formimino-L-glutamate (R02288, EC 3.5.2.7). Catalysed by imidazolonepropionase: SSIL_3677.
Step 4: N-Formimino-L-glutamate => N-Formyl-L-glutamate. Reaction R02286. No gene is listed for this step.
Step 5: N-Formyl-L-glutamate => L-Glutamate. Reaction R00525. No gene is listed for this step.

Further reactions
* L-Glutamate + L-Cysteine => gamma-L-Glutamyl-L-cysteine. ATP + L-Glutamate + L-Cysteine <=> ADP + Orthophosphate + gamma-L-Glutamyl-L-cysteine (R00894, EC 6.3.2.2). Catalysed by glutamate---cysteine ligase: gshAB (SSIL_2810).
* Imidazole-4-acetaldehyde => Imidazole-4-acetate. Imidazole-4-acetaldehyde + NAD+ + H2O <=> Imidazole-4-acetate + NADH + H+ (R04065, EC 1.2.1.3). Catalysed by aldehyde dehydrogenase (NAD+): SSIL_1761, SSIL_1880, SSIL_2519, SSIL_3201.

This pathway is Histidine metabolism - Solibacillus silvestris StLB046.
KEGG pathway siv00340
Class: Metabolism > Amino acid metabolism

Modules complete in this genome
* Histidine biosynthesis, PRPP => histidine (M00026)
